Organism: Rattus norvegicus (translated from human by orthology)

Regulation collected from pathway and interaction resources:
1. Ezh2 induces transcription of [this gene product] [IntAct; PMID 25417162]
2. Foxp3 regulates transcription of [this gene product] [HTRIdb; PMID 20554955]
3. Binding partners, no direction known: Plxnb3 [HPRD, SPIKE; PMID 12421765, 17145710]

Target: Spock2
Identifier: A0A0G2K946